Organism: Prevotella multiformis DSM 16608. Proteins placed by automatic annotation (unreviewed entries).

Sub-pathway: (S)-dihydroorotate from bicarbonate
Step 1 of 3: carbamoyl-phosphate synthase (glutamine-hydrolyzing) (EC 6.3.5.5); glutaminase (EC 3.5.1.2). Genes: carA (HMPREF9141_1075, F0F658)
  hydrogencarbonate + L-glutamine + 2 ATP + H2O = carbamoyl phosphate + L-glutamate + 2 ADP + phosphate + 2 H(+) [RHEA:18633]
  L-glutamine + H2O = L-glutamate + NH4(+) [RHEA:15889]
Step 2 of 3: aspartate carbamoyltransferase (EC 2.1.3.2). Genes: pyrB (HMPREF9141_2736, F0FAW9)
  carbamoyl phosphate + L-aspartate = N-carbamoyl-L-aspartate + phosphate + H(+) [RHEA:20013]

Sub-pathway: UMP from orotate
Step 1 of 2: orotate phosphoribosyltransferase (EC 2.4.2.10). Genes: pyrE (HMPREF9141_0319, F0F403)
  orotidine 5'-phosphate + diphosphate = orotate + 5-phospho-alpha-D-ribose 1-diphosphate [RHEA:10380]
Step 2 of 2: orotidine-5'-phosphate decarboxylase (EC 4.1.1.23). Genes: pyrF (HMPREF9141_1561, F0F7J4)
  orotidine 5'-phosphate + H(+) = UMP + CO2 [RHEA:11596]

Not placed at a step:
Member. Genes: pyrD (HMPREF9141_0761, F0F595)
  (S)-dihydroorotate + A = orotate + AH2 [RHEA:18073]

Pathway: UMP biosynthesis via de novo pathway (pyrimidine metabolism) in Prevotella multiformis DSM 16608.
